L-proline biosynthesis in Krasilnikoviella flava

Class: Amino-acid biosynthesis. Proteins placed by automatic annotation (unreviewed entries).

Sub-pathway: L-glutamate 5-semialdehyde from L-glutamate
Step 1 of 2: glutamate 5-kinase (EC 2.7.2.11). Genes: proB (SAMN04324258_2431, A0A1T5KTZ1)
  L-glutamate + ATP = L-glutamyl 5-phosphate + ADP [RHEA:14877]
Step 2 of 2: glutamate-5-semialdehyde dehydrogenase (EC 1.2.1.41). Genes: proA (SAMN04324258_2433, A0A1T5KU90)
  L-glutamate 5-semialdehyde + phosphate + NADP(+) = L-glutamyl 5-phosphate + NADPH + H(+) [RHEA:19541]

Sub-pathway: L-proline from L-glutamate 5-semialdehyde
Step 1 of 1: pyrroline-5-carboxylate reductase (EC 1.5.1.2). Genes: proC (SAMN04324258_1056, A0A1T5J5E3)
  L-proline + NADP(+) = (S)-1-pyrroline-5-carboxylate + NADPH + 2 H(+) [RHEA:14109]
  L-proline + NAD(+) = (S)-1-pyrroline-5-carboxylate + NADH + 2 H(+) [RHEA:14105]
